A KEGG organism pathway
Organism: Hoeflea alexandrii (Prokaryotes > Bacteria > Alphaproteobacteria > Hoeflea)
The steps and any description are KEGG's general ones. This genome's genes are matched to them by orthology.
Only part of this genome's gene assignments is listed here.

## Reactions
* Benzonitrile => Benzoate. Benzonitrile + 2 H2O <=> Benzoate + Ammonia (R05591, EC 3.5.5.1). Catalysed by nitrilase: ABWH89_13275.
* Benzonitrile => Benzamide. Benzonitrile + H2O <=> Benzamide (R05596, EC 4.2.1.84). Catalysed by nitrile hydratase subunit alpha: nthA (ABWH89_18530); nitrile hydratase subunit beta: nthB (ABWH89_18525).
* Benzamide => Benzoate. Benzamide + H2O <=> Benzoate + Ammonia (R05590, EC 3.5.1.4). Catalysed by amidase: ABWH89_02950.

This pathway is Aminobenzoate degradation - Hoeflea alexandrii.
KEGG pathway hoax00627
Class: Metabolism > Xenobiotics biodegradation and metabolism
